MapMan bin: Vesicle trafficking > ER export trafficking > protein cargo receptor activities > P24 GPI-anchor protein cargo receptor complex
Species: Zea mays
Database: MapMan bin assignment (PLAZA 5.0)
Identifier: 22.1.2.1
Parent bin: Vesicle trafficking > ER export trafficking > protein cargo receptor activities
Child terms with annotated genes: Vesicle trafficking > ER export trafficking > protein cargo receptor activities > P24 GPI-anchor protein cargo receptor complex > component p24-beta (4); Vesicle trafficking > ER export trafficking > protein cargo receptor activities > P24 GPI-anchor protein cargo receptor complex > component p24-delta (6)

Vesicle trafficking > ER export trafficking > protein cargo receptor activities > P24 GPI-anchor protein cargo receptor complex > component p24-beta (4):
LOC100194123, LOC100273391, LOC100281371, LOCLOC100216616

Vesicle trafficking > ER export trafficking > protein cargo receptor activities > P24 GPI-anchor protein cargo receptor complex > component p24-delta (6):
LOC100191273, LOC100217126, LOC100273431, LOC100281124, LOC100285181, LOC100285358
